# C.cajan_33239 targets

Organism: Cajanus cajan
Source: PlantRegMap
Method: promoter scan with the factor's binding motif, no further support

Genes with the motif in their promoter (758):
C.cajan_00029 C.cajan_00030 C.cajan_00044 C.cajan_00152 C.cajan_00176 C.cajan_00277 C.cajan_00278 C.cajan_00291 C.cajan_00343 C.cajan_00442 C.cajan_00483 C.cajan_00569 C.cajan_00779 C.cajan_00976 C.cajan_01031 C.cajan_01151 C.cajan_01201 C.cajan_01331 C.cajan_01383 C.cajan_01513 C.cajan_01517 C.cajan_01684 C.cajan_01712 C.cajan_01719 C.cajan_01847
C.cajan_01900 C.cajan_01958 C.cajan_02055 C.cajan_02143 C.cajan_02157 C.cajan_02227 C.cajan_02300 C.cajan_02301 C.cajan_02316 C.cajan_02328 C.cajan_02391 C.cajan_02579 C.cajan_02585 C.cajan_02587 C.cajan_02644 C.cajan_02863 C.cajan_02875 C.cajan_02878 C.cajan_02908 C.cajan_03018 C.cajan_03158 C.cajan_03178 C.cajan_03209 C.cajan_03418 C.cajan_03419
C.cajan_03514 C.cajan_03515 C.cajan_03620 C.cajan_03643 C.cajan_03688 C.cajan_03966 C.cajan_04066 C.cajan_04094 C.cajan_04137 C.cajan_04138 C.cajan_04181 C.cajan_04189 C.cajan_04277 C.cajan_04395 C.cajan_04419 C.cajan_04442 C.cajan_04475 C.cajan_04514 C.cajan_04547 C.cajan_04740 C.cajan_04829 C.cajan_04907 C.cajan_04995 C.cajan_05003 C.cajan_05027
C.cajan_05136 C.cajan_05314 C.cajan_05380 C.cajan_05517 C.cajan_05562 C.cajan_05564 C.cajan_05595 C.cajan_05611 C.cajan_05632 C.cajan_05633 C.cajan_05683 C.cajan_05717 C.cajan_05804 C.cajan_05822 C.cajan_05929 C.cajan_06092 C.cajan_06142 C.cajan_06188 C.cajan_06367 C.cajan_06455 C.cajan_06481 C.cajan_06501 C.cajan_06611 C.cajan_06707 C.cajan_06820
C.cajan_06871 C.cajan_06874 C.cajan_06933 C.cajan_06939 C.cajan_06969 C.cajan_07005 C.cajan_07007 C.cajan_07031 C.cajan_07086 C.cajan_07099 C.cajan_07179 C.cajan_07190 C.cajan_07299 C.cajan_07316 C.cajan_07319 C.cajan_07386 C.cajan_07396 C.cajan_07437 C.cajan_07462 C.cajan_07513 C.cajan_07517 C.cajan_07526 C.cajan_07588 C.cajan_07642 C.cajan_07643
C.cajan_07655 C.cajan_07738 C.cajan_07740 C.cajan_08059 C.cajan_08106 C.cajan_08113 C.cajan_08285 C.cajan_08349 C.cajan_08431 C.cajan_08433 C.cajan_08517 C.cajan_08689 C.cajan_08833 C.cajan_08873 C.cajan_08896 C.cajan_08935 C.cajan_08937 C.cajan_09046 C.cajan_09057 C.cajan_09085 C.cajan_09129 C.cajan_09159 C.cajan_09193 C.cajan_09195 C.cajan_09224
C.cajan_09228 C.cajan_09328 C.cajan_09448 C.cajan_09451 C.cajan_09484 C.cajan_09494 C.cajan_09522 C.cajan_09635 C.cajan_09758 C.cajan_09792 C.cajan_09807 C.cajan_09834 C.cajan_09840 C.cajan_09874 C.cajan_10049 C.cajan_10246 C.cajan_10285 C.cajan_10401 C.cajan_10421 C.cajan_10425 C.cajan_10509 C.cajan_10651 C.cajan_10719 C.cajan_10736 C.cajan_10962
C.cajan_11155 C.cajan_11159 C.cajan_11255 C.cajan_11256 C.cajan_11326 C.cajan_11465 C.cajan_11476 C.cajan_11491 C.cajan_11504 C.cajan_11519 C.cajan_11578 C.cajan_11678 C.cajan_11764 C.cajan_11853 C.cajan_11943 C.cajan_11945 C.cajan_11948 C.cajan_11982 C.cajan_12053 C.cajan_12202 C.cajan_12277 C.cajan_12348 C.cajan_12352 C.cajan_12378 C.cajan_12425
C.cajan_12438 C.cajan_12463 C.cajan_12469 C.cajan_12520 C.cajan_12556 C.cajan_12580 C.cajan_12607 C.cajan_12620 C.cajan_12628 C.cajan_12634 C.cajan_12664 C.cajan_12692 C.cajan_12703 C.cajan_12778 C.cajan_12807 C.cajan_12837 C.cajan_12937 C.cajan_12978 C.cajan_13034 C.cajan_13072 C.cajan_13088 C.cajan_13091 C.cajan_13126 C.cajan_13147 C.cajan_13148
C.cajan_13152 C.cajan_13246 C.cajan_13272 C.cajan_13341 C.cajan_13608 C.cajan_13614 C.cajan_13699 C.cajan_13767 C.cajan_13805 C.cajan_13809 C.cajan_13829 C.cajan_14066 C.cajan_14144 C.cajan_14195 C.cajan_14378 C.cajan_14440 C.cajan_14482 C.cajan_14483 C.cajan_14722 C.cajan_14743 C.cajan_14761 C.cajan_14931 C.cajan_14941 C.cajan_14955 C.cajan_14962
C.cajan_15064 C.cajan_15072 C.cajan_15073 C.cajan_15087 C.cajan_15205 C.cajan_15248 C.cajan_15266 C.cajan_15267 C.cajan_15308 C.cajan_15539 C.cajan_15677 C.cajan_15739 C.cajan_15999 C.cajan_16075 C.cajan_16174 C.cajan_16246 C.cajan_16269 C.cajan_16476 C.cajan_16497 C.cajan_16524 C.cajan_16557 C.cajan_16652 C.cajan_16698 C.cajan_16704 C.cajan_16821
C.cajan_16852 C.cajan_16952 C.cajan_17115 C.cajan_17139 C.cajan_17181 C.cajan_17223 C.cajan_17260 C.cajan_17332 C.cajan_17604 C.cajan_17664 C.cajan_17830 C.cajan_17862 C.cajan_17916 C.cajan_18054 C.cajan_18198 C.cajan_18202 C.cajan_18271 C.cajan_18294 C.cajan_18300 C.cajan_18366 C.cajan_18432 C.cajan_18595 C.cajan_18692 C.cajan_18779 C.cajan_18787
C.cajan_18809 C.cajan_18906 C.cajan_18984 C.cajan_19003 C.cajan_19121 C.cajan_19123 C.cajan_19147 C.cajan_19161 C.cajan_19165 C.cajan_19172 C.cajan_19174 C.cajan_19226 C.cajan_19254 C.cajan_19278 C.cajan_19281 C.cajan_19300 C.cajan_19416 C.cajan_19425 C.cajan_19482 C.cajan_19503 C.cajan_19603 C.cajan_19644 C.cajan_19712 C.cajan_19747 C.cajan_19784
C.cajan_19823 C.cajan_19847 C.cajan_19851 C.cajan_19968 C.cajan_20005 C.cajan_20071 C.cajan_20112 C.cajan_20114 C.cajan_20164 C.cajan_20195 C.cajan_20245 C.cajan_20386 C.cajan_20402 C.cajan_20415 C.cajan_20455 C.cajan_20476 C.cajan_20517 C.cajan_20601 C.cajan_20716 C.cajan_20739 C.cajan_20829 C.cajan_20900 C.cajan_21013 C.cajan_21089 C.cajan_21108
C.cajan_21149 C.cajan_21150 C.cajan_21230 C.cajan_21261 C.cajan_21306 C.cajan_21352 C.cajan_21431 C.cajan_21509 C.cajan_21519 C.cajan_21699 C.cajan_21796 C.cajan_21804 C.cajan_21809 C.cajan_21819 C.cajan_21943 C.cajan_22044 C.cajan_22268 C.cajan_22299 C.cajan_22312 C.cajan_22320 C.cajan_22365 C.cajan_22429 C.cajan_22451 C.cajan_22477 C.cajan_22503
C.cajan_22526 C.cajan_22635 C.cajan_22637 C.cajan_22810 C.cajan_22872 C.cajan_22885 C.cajan_22938 C.cajan_22940 C.cajan_22944 C.cajan_23090 C.cajan_23126 C.cajan_23165 C.cajan_23273 C.cajan_23423 C.cajan_23441 C.cajan_23450 C.cajan_23457 C.cajan_23480 C.cajan_23615 C.cajan_23631 C.cajan_23658 C.cajan_23700 C.cajan_23771 C.cajan_23795 C.cajan_23800
C.cajan_23875 C.cajan_23882 C.cajan_23919 C.cajan_23973 C.cajan_24060 C.cajan_24147 C.cajan_24178 C.cajan_24262 C.cajan_24274 C.cajan_24396 C.cajan_24407 C.cajan_24465 C.cajan_24548 C.cajan_24551 C.cajan_24555 C.cajan_24586 C.cajan_24630 C.cajan_24653 C.cajan_24709 C.cajan_24725 C.cajan_24800 C.cajan_24862 C.cajan_24880 C.cajan_25012 C.cajan_25192
C.cajan_25380 C.cajan_25413 C.cajan_25493 C.cajan_25498 C.cajan_25525 C.cajan_25539 C.cajan_25577 C.cajan_25598 C.cajan_25658 C.cajan_25752 C.cajan_25794 C.cajan_25836 C.cajan_25844 C.cajan_25909 C.cajan_26023 C.cajan_26099 C.cajan_26307 C.cajan_26335 C.cajan_26410 C.cajan_26572 C.cajan_26689 C.cajan_26690 C.cajan_26721 C.cajan_26812 C.cajan_26922
C.cajan_26961 C.cajan_27033 C.cajan_27171 C.cajan_27172 C.cajan_27323 C.cajan_27368 C.cajan_27476 C.cajan_27510 C.cajan_27573 C.cajan_27600 C.cajan_27783 C.cajan_27889 C.cajan_27913 C.cajan_27922 C.cajan_27996 C.cajan_28014 C.cajan_28039 C.cajan_28119 C.cajan_28188 C.cajan_28268 C.cajan_28273 C.cajan_28311 C.cajan_28549 C.cajan_28552 C.cajan_28777
C.cajan_28802 C.cajan_29188 C.cajan_29226 C.cajan_29245 C.cajan_29266 C.cajan_29273 C.cajan_29346 C.cajan_29417 C.cajan_29440 C.cajan_29448 C.cajan_29488 C.cajan_29512 C.cajan_29543 C.cajan_29577 C.cajan_29784 C.cajan_29816 C.cajan_29900 C.cajan_29942 C.cajan_29993 C.cajan_30056 C.cajan_30058 C.cajan_30160 C.cajan_30170 C.cajan_30225 C.cajan_30227
C.cajan_30228 C.cajan_30237 C.cajan_30321 C.cajan_30353 C.cajan_30419 C.cajan_30597 C.cajan_30616 C.cajan_30705 C.cajan_30848 C.cajan_30931 C.cajan_30965 C.cajan_30983 C.cajan_31137 C.cajan_31144 C.cajan_31198 C.cajan_31209 C.cajan_31223 C.cajan_31371 C.cajan_31496 C.cajan_31603 C.cajan_31616 C.cajan_31629 C.cajan_31688 C.cajan_31734 C.cajan_31792
C.cajan_32009 C.cajan_32087 C.cajan_32090 C.cajan_32234 C.cajan_32346 C.cajan_32396 C.cajan_32421 C.cajan_32536 C.cajan_32731 C.cajan_32754 C.cajan_32769 C.cajan_32906 C.cajan_32953 C.cajan_33141 C.cajan_33170 C.cajan_33426 C.cajan_33492 C.cajan_33536 C.cajan_33539 C.cajan_33661 C.cajan_33678 C.cajan_33695 C.cajan_33702 C.cajan_33749 C.cajan_33791
C.cajan_33876 C.cajan_33910 C.cajan_33962 C.cajan_34002 C.cajan_34018 C.cajan_34040 C.cajan_34057 C.cajan_34154 C.cajan_34176 C.cajan_34187 C.cajan_34231 C.cajan_34323 C.cajan_34340 C.cajan_34341 C.cajan_34342 C.cajan_34363 C.cajan_34412 C.cajan_34482 C.cajan_34686 C.cajan_34762 C.cajan_34763 C.cajan_34853 C.cajan_35116 C.cajan_35128 C.cajan_35143
C.cajan_35146 C.cajan_35255 C.cajan_35378 C.cajan_35399 C.cajan_35424 C.cajan_35463 C.cajan_35561 C.cajan_35621 C.cajan_35658 C.cajan_35742 C.cajan_35773 C.cajan_35783 C.cajan_35819 C.cajan_35860 C.cajan_35972 C.cajan_35974 C.cajan_36244 C.cajan_36412 C.cajan_36416 C.cajan_36445 C.cajan_36815 C.cajan_36913 C.cajan_37047 C.cajan_37060 C.cajan_37080
C.cajan_37281 C.cajan_37402 C.cajan_37431 C.cajan_37555 C.cajan_37700 C.cajan_37778 C.cajan_37901 C.cajan_37928 C.cajan_37990 C.cajan_37992 C.cajan_38073 C.cajan_38079 C.cajan_38133 C.cajan_38149 C.cajan_38257 C.cajan_38323 C.cajan_38332 C.cajan_38336 C.cajan_38337 C.cajan_38343 C.cajan_38497 C.cajan_38661 C.cajan_38672 C.cajan_38677 C.cajan_38849
C.cajan_38850 C.cajan_38866 C.cajan_38874 C.cajan_38911 C.cajan_38950 C.cajan_38991 C.cajan_39022 C.cajan_39046 C.cajan_39202 C.cajan_39261 C.cajan_39374 C.cajan_39391 C.cajan_39453 C.cajan_39528 C.cajan_39696 C.cajan_39714 C.cajan_39724 C.cajan_39758 C.cajan_39788 C.cajan_39982 C.cajan_39991 C.cajan_40191 C.cajan_40384 C.cajan_40694 C.cajan_40782
C.cajan_40916 C.cajan_41047 C.cajan_41095 C.cajan_41116 C.cajan_41234 C.cajan_41333 C.cajan_41351 C.cajan_41445 C.cajan_41603 C.cajan_41822 C.cajan_41827 C.cajan_41879 C.cajan_42131 C.cajan_42339 C.cajan_42353 C.cajan_42378 C.cajan_42441 C.cajan_42458 C.cajan_42470 C.cajan_42616 C.cajan_42787 C.cajan_42810 C.cajan_42873 C.cajan_42912 C.cajan_42940
C.cajan_43030 C.cajan_43053 C.cajan_43086 C.cajan_43098 C.cajan_43183 C.cajan_43277 C.cajan_43307 C.cajan_43344 C.cajan_43418 C.cajan_43533 C.cajan_43540 C.cajan_43637 C.cajan_43640 C.cajan_43756 C.cajan_43768 C.cajan_43858 C.cajan_43903 C.cajan_44039 C.cajan_44057 C.cajan_44229 C.cajan_44262 C.cajan_44509 C.cajan_44591 C.cajan_44617 C.cajan_44653
C.cajan_44676 C.cajan_44717 C.cajan_44812 C.cajan_44822 C.cajan_44854 C.cajan_44855 C.cajan_44933 C.cajan_45199 C.cajan_45226 C.cajan_45286 C.cajan_45295 C.cajan_45326 C.cajan_45327 C.cajan_45520 C.cajan_45721 C.cajan_45818 C.cajan_45833 C.cajan_45888 C.cajan_45948 C.cajan_46025 C.cajan_46030 C.cajan_46038 C.cajan_46091 C.cajan_46227 C.cajan_46228
C.cajan_46231 C.cajan_46327 C.cajan_46354 C.cajan_46400 C.cajan_46557 C.cajan_46580 C.cajan_46586 C.cajan_46656 C.cajan_46717 C.cajan_46912 C.cajan_46936 C.cajan_47069 C.cajan_47218 C.cajan_47449 C.cajan_47480 C.cajan_47513 C.cajan_47518 C.cajan_47650 C.cajan_47652 C.cajan_47757 C.cajan_47942 C.cajan_47969 C.cajan_47972 C.cajan_48054 C.cajan_48099
C.cajan_48118 C.cajan_48216 C.cajan_48534 C.cajan_48539 C.cajan_48540 C.cajan_48582 C.cajan_48616 C.cajan_48618
